Acetyl-CoA biosynthesis in Subtercola boreus

Class: Metabolic intermediate biosynthesis. Proteins placed by automatic annotation (unreviewed entries).

Sub-pathway: acetyl-CoA from acetate
Step 1 of 2: acetate kinase (EC 2.7.2.1). Genes: ackA (B7R54_03005, A0A3E0VF75)
  acetate + ATP = acetyl phosphate + ADP [RHEA:11352]
Step 2 of 2: phosphate acetyltransferase (EC 2.3.1.8). Genes: B7R54_03000 (A0A3E0VEF0)
  acetyl-CoA + phosphate = acetyl phosphate + CoA [RHEA:19521]
